A KEGG organism pathway
Organism: Vanessa cardui (painted lady) (Eukaryotes > Animals > Insects > Lepidoptera)
Genes are placed on KEGG's reference pathway by orthology. The organism may not use every step.

Interactions and regulation (reference wiring, genes placed by orthology):
- Key: -> activation, -| inhibition, => induced expression, =| repressed expression, --- binding, -+- dissociation, ..> indirect effect, -/- lost interaction, ... state change.
- Cbp80 --- Cbp20; Upf1
- Cpsf5 --- Cpsf6
- the complex of Cpsf73 + CPSF2 + CPSF1 + Clp --- the complex of LOC124537109 + Wdr82 + 124532771 [PPP1C]/124535721 [PPP1C] + Ssu72
- sbr/124538982 [NXF]/124535884 [NXF] --- Nxt1
- Sym --- the complex of CstF50 + CstF64 + su(f)
- Rbp6/124534752 [MSI]/124541434 [MSI] --- Pabp
- eRF1 --- the complex of Upf1 + Upf2
- the complex of Upf1 + Upf2 --- eRF3
- eRF3 --- Pabp
- nonC --- mts group (mts, tws, wdb, LOC124539756, 124538802 [PPP2R3], 124540310 [PPP2R3], LOC124538178)
- nonC -> Upf1 (phosphorylation, binding/association)
- mts group --- Smg5
- Smg5 --- Upf1
- HBS1 --- pelo

Genes:
- Cbp80 (124534785): nuclear cap-binding protein subunit 1 [K12882]
- Cbp20 (124542887): nuclear cap-binding protein subunit 2 [K12883]
- tsu (124541081): RNA-binding protein 8A [K12876]
- mago (124537642): protein mago nashi homolog [K12877]
- eIF4AIII (124538261): eukaryotic initiation factor 4A-III [K13025; EC 5.6.2.7]
- Bin1 (124543622): histone deacetylase complex subunit SAP18 [K14324]
- Pnn (124538334): pinin [K13114]
- LOC124534230 (124534230): RNA-binding protein with serine-rich domain 1-A-like [K14325]
- Ref1 (124534214): THO complex subunit 4 isoform X1 [K12881]
- Dbp80 (124544144): DEAD-box helicase Dbp80 [K18655; EC 5.6.2.7]
- Gle1 (124538437): mRNA export factor Gle1 [K18723]
- 124538982: nuclear RNA export factor 2-like [K14284]
- sbr (124535544): nuclear RNA export factor 1 [K14284]
- 124535884: nuclear RNA export factor 2-like [K14284]
- Nxt1 (124538328): NTF2-related export protein [K14285]
- Hel25E (124532775): ATP-dependent RNA helicase WM6 [K12812; EC 5.6.2.7]
- Pym (124534268): partner of Y14 and mago [K14294]
- Srrm1 (124530758): serine/arginine repetitive matrix protein 1-like isoform X1 [K13171]
- mRNA-cap (124530836): mRNA-capping enzyme-like [K13917; EC 2.7.7.50, 3.6.1.74]
- 124540263: mRNA-capping enzyme-like [K13917; EC 2.7.7.50, 3.6.1.74]
- Rnmt (124531155): mRNA cap guanine-N7 methyltransferase [K00565; EC 2.1.1.56]
- LOC124533346 (124533346): RNA-binding protein cabeza [K13098]
- LOC124533503 (124533503): TAR DNA-binding protein 43-like [K23600]
- LOC124535627 (124535627): TAR DNA-binding protein 43-like [K23600]
- Pabp2 (124537283): polyadenylate-binding protein 2-like [K14396]
- Cpsf5 (124542180): cleavage and polyadenylation specificity factor subunit 5 [K14397]
- Cpsf6 (124538040): cleavage and polyadenylation specificity factor subunit 6 isoform X1 [K14398]
- hrg (124540637): poly(A) polymerase type 3 isoform X1 [K14376; EC 2.7.7.19]
- cbc (124538570): protein CLP1 homolog isoform X1 [K14399; EC 2.7.1.78]
- CPSF1 (124539342): cleavage and polyadenylation specificity factor subunit 1 [K14401]
- CPSF2 (124538481): probable cleavage and polyadenylation specificity factor subunit 2 [K14402]
- Cpsf73 (124537335): cleavage and polyadenylation specificity factor 73 [K14403; EC 3.1.27.-]
- Clp (124536343): cleavage and polyadenylation specificity factor subunit 4 [K14404]
- LOC124537109 (124537109): pre-mRNA 3' end processing protein WDR33 [K15542]
- Wdr82 (124531247): WD repeat-containing protein 82 [K14962]
- 124532771: serine/threonine-protein phosphatase alpha-2 isoform [K06269; EC 3.1.3.16]
- 124535721: serine/threonine-protein phosphatase PP1-beta catalytic subunit isoform X1 [K06269; EC 3.1.3.16]
- Ssu72 (124544408): RNA polymerase II subunit A C-terminal domain phosphatase SSU72 [K15544; EC 3.1.3.16]
- CstF50 (124541625): cleavage stimulation factor subunit 1 [K14406]
- CstF64 (124535323): cleavage stimulation factor subunit 2 tau variant [K14407]
- su(f) (124541953): protein suppressor of forked [K14408]
- Sym (124535597): symplekin [K06100]
- Rbp6 (124533325): RNA-binding protein Musashi homolog Rbp6 isoform X1 [K14411]
- 124534752: heterogeneous nuclear ribonucleoprotein 27C isoform X1 [K14411]
- 124541434: RNA-binding protein Musashi homolog 2-like isoform X1 [K14411]
- Pabp (124530876): polyadenylate-binding protein 1 [K13126]
- eRF1 (124541761): eukaryotic peptide chain release factor subunit 1 [K03265]
- eRF3 (124529787): eukaryotic peptide chain release factor GTP-binding subunit ERF3A isoform X1 [K03267]
- Upf1 (124534580): regulator of nonsense transcripts 1 [K14326; EC 5.6.2.5, 5.6.2.3]
- Upf2 (124531015): regulator of nonsense transcripts 2 [K14327]
- nonC (124536060): serine/threonine-protein kinase SMG1 [K08873; EC 2.7.11.1]
- Smg5 (124534676): nonsense-mediated mRNA decay factor SMG5 [K11125]
- mts (124536875): serine/threonine-protein phosphatase 2A catalytic subunit beta isoform [K04382; EC 3.1.3.16]
- LOC124539756 (124539756): serine/threonine-protein phosphatase PP2A 65 kDa regulatory subunit [K03456]
- tws (124539921): serine/threonine-protein phosphatase 2A 55 kDa regulatory subunit B alpha isoform isoform X1 [K04354]
- 124538802: uncharacterized protein LOC124538802 [K11583]
- 124540310: serine/threonine-protein phosphatase 2A regulatory subunit B'' subunit gamma-like [K11583]
- LOC124538178 (124538178): serine/threonine-protein phosphatase 2A 56 kDa regulatory subunit gamma isoform-like isoform X1 [K11584]
- wdb (124538181): serine/threonine-protein phosphatase 2A 56 kDa regulatory subunit epsilon isoform [K11584]
- HBS1 (124535728): protein HBS1 [K14416]
- pelo (124533448): protein pelota [K06965]

This pathway is mRNA surveillance pathway - Vanessa cardui (painted lady).
KEGG pathway vcd03015
Class: Genetic Information Processing > Translation
